Transferases: transferring phosphorus-containing groups (EC 2.7) in the metabolic network bigg_iAF987 of Geobacter metallireducens (strain ATCC 53774 / DSM 7210 / GS-15)

- Glutamate 5-kinase (GLU5K): ATP + L-glutamate => ADP + L-glutamyl 5-phosphate [cytoplasm]. Genes: Gmet_3198. EC 2.7.2.11
- NAD kinase (NADK): NAD(+) + ATP => ADP + NADP(+) + H(+) [cytoplasm]. Genes: Gmet_0941. EC 2.7.1.23
- Nucleoside-diphosphate kinase (ATP:dTDP) (NDPK4): ADP + dTTP <=> ATP + dTDP [cytoplasm]. Genes: Gmet_2686. EC 2.7.4.6
- Nucleoside-diphosphate kinase (ATP:dUDP) (NDPK6): ADP + dUTP <=> ATP + dUDP [cytoplasm]. Genes: Gmet_2686. EC 2.7.4.6
- Nucleoside-diphosphate kinase (ATP:dCDP) (NDPK7): ADP + dCTP <=> ATP + dCDP [cytoplasm]. Genes: Gmet_2686. EC 2.7.4.6
- Nucleoside-diphosphate kinase (ATP:dADP) (NDPK8): ADP + dATP <=> ATP + dADP [cytoplasm]. Genes: Gmet_2686. EC 2.7.4.6
- Phosphatidylglycerol synthase (n-C18:1) (PGSA181): sn-glycerol 3-phosphate + CDP-1,2-dioctadec-11-enoylglycerol => CMP + Phosphatidylglycerophosphate (dioctadec-11-enoyl, n-C18:1) [cytoplasm]. Genes: Gmet_1952 or Gmet_0822. EC 2.7.8.5
- Phosphomethylpyrimidine kinase (PMPK): 4-amino-2-methyl-5-(phosphooxymethyl)pyrimidine + ATP => 4-amino-2-methyl-5-(diphosphooxymethyl)pyrimidine + ADP [cytoplasm]. Genes: Gmet_2909. EC 2.7.4.7
- Pantothenate kinase (PNTK): ATP + (R)-pantothenate => ADP + H(+) + (R)-4'-phosphopantothenate [cytoplasm]. Genes: Gmet_1986. EC 2.7.1.33
- Pyruvate,phosphate dikinase. (PPDK): ATP + pyruvate + phosphate => diphosphate + AMP + H(+) + phosphoenolpyruvate [cytoplasm]. Genes: Gmet_2940. EC 2.7.9.1
- Polyphosphate kinase (PPK2): ADP + H(+) + triphosphate <=> diphosphate + ATP [cytoplasm]. Genes: Gmet_1092 or Gmet_0133. EC 2.7.4.1
- Polyphosphate kinase (PPK): ADP + diphosphate <=> ATP + phosphate [cytoplasm]. Genes: Gmet_1092 or Gmet_0133. EC 2.7.4.1
- Phosphatidylserine syntase (n-C12:0) (PSSA120): CDP-1,2-didodecanoylglycerol + L-serine => CMP + 2 H(+) + Phosphatidylserine (didodecanoyl, n-C12:0) [cytoplasm]. Genes: Gmet_1264. EC 2.7.8.8
- Phosphatidylserine syntase (n-C16:1) (PSSA161): CDP-1,2-dihexadec-9-enoylglycerol + L-serine => CMP + 2 H(+) + Phosphatidylserine (dihexadec-9-enoyl, n-C16:1) [cytoplasm]. Genes: Gmet_1264. EC 2.7.8.8
- Phosphatidylserine syntase (n-C18:1) (PSSA181): CDP-1,2-dioctadec-11-enoylglycerol + L-serine => CMP + 2 H(+) + Phosphatidylserine (dioctadec-11-enoyl, n-C18:1) [cytoplasm]. Genes: Gmet_1264. EC 2.7.8.8
- Pyruvate kinase (PYK): ADP + H(+) + phosphoenolpyruvate => ATP + pyruvate [cytoplasm]. Genes: Gmet_0122. EC 2.7.1.40
- Shikimate kinase (SHKK): ATP + shikimate => ADP + 3-phosphoshikimate + H(+) [cytoplasm]. Genes: Gmet_0977. EC 2.7.1.71
- Tetraacyldisaccharide 4'kinase (TDSK): ATP + lipid A disaccharide (E. coli) => ADP + H(+) + lipid IVA (E. coli) [cytoplasm]. Genes: Gmet_2347. EC 2.7.1.130
- Thiamine-phosphate kinase (TMPK): ATP + thiamine phosphate => ADP + thiamine diphosphate [cytoplasm]. Genes: Gmet_3213. EC 2.7.4.16
- Glucose-1-phosphate adenylyltransferase (GLGC): D-glucopyranose 1-phosphate + ATP + H(+) => diphosphate + ADP-alpha-D-glucose [cytoplasm]. Genes: Gmet_2768. EC 2.7.7.27
- 6-hydroxymethyl-dihydropterin pyrophosphokinase (HPPK2): ATP + 6-hydroxymethyl-7,8-dihydropterin => AMP + H(+) + (7,8-dihydropterin-6-yl)methyl diphosphate [cytoplasm]. Genes: Gmet_0495. EC 2.7.6.3
- 3-deoxy-manno-octulosonate cytidylyltransferase (KDOCT2): CTP + 3-deoxy-D-manno-octulosonate => diphosphate + CMP-3-deoxy-alpha-D-manno-octulosonic acid [cytoplasm]. Genes: Gmet_1275. EC 2.7.7.38
- Phospho-N-acetylmuramoyl-pentapeptide-transferase (meso-2,6-diaminopimelate) (PAPPT3): UDP-N-acetyl-alpha-D-muramoyl-L-alanyl-gamma-D-glutamyl-meso-2,6-diaminopimeloyl-D-alanyl-D-alanine + Undecaprenyl phosphate => UMP + H(+) + Undecaprenyl-diphospho-N-acetylmuramoyl-L-alanyl-D-glutamyl-meso-2,6-diaminopimeloyl-D-alanyl-D-alanine [cytoplasm]. Genes: Gmet_0409. EC 2.7.8.13
- Phosphatidylglycerol synthase (n-C16:0) (PGSA160): 1,2-dihexadecanoyl-sn-glycero-3-CDP + sn-glycerol 3-phosphate => CMP + Phosphatidylglycerophosphate (dihexadecanoyl, n-C16:0) + H(+) [cytoplasm]. Genes: Gmet_1952 or Gmet_0822. EC 2.7.8.5
- Phosphatidylglycerol synthase (n-C16:1) (PGSA161): sn-glycerol 3-phosphate + CDP-1,2-dihexadec-9-enoylglycerol => CMP + Phosphatidylglycerophosphate (dihexadec-9-enoyl, n-C16:1) [cytoplasm]. Genes: Gmet_1952 or Gmet_0822. EC 2.7.8.5
- Phosphatidylglycerol synthase (n-C18:0) (PGSA180): CDP-1,2-dioctadecanoylglycerol + sn-glycerol 3-phosphate => CMP + Phosphatidylglycerophosphate (dioctadecanoyl, n-C18:0) + H(+) [cytoplasm]. Genes: Gmet_1952 or Gmet_0822. EC 2.7.8.5
- Phenylphosphate synthase (PHEPS): AMP + 2 H(+) + phenyl phosphate + phosphate <=> ATP + phenol + H2O [cytoplasm]. Genes: Gmet_2101 and Gmet_2100. EC 2.7.1.238
- Phosphatidylserine syntase (n-C16:0) (PSSA160): 1,2-dihexadecanoyl-sn-glycero-3-CDP + L-serine => CMP + 2 H(+) + Phosphatidylserine (dihexadecanoyl, n-C16:0) [cytoplasm]. Genes: Gmet_1264. EC 2.7.8.8
- UTP-glucose-1-phosphate uridylyltransferase (irreversible) (GALUi): UTP + D-glucopyranose 1-phosphate + H(+) <=> diphosphate + UDP-alpha-D-glucose [cytoplasm]. Genes: Gmet_1159. EC 2.7.7.9
- UDPglucose--hexose-1-phosphate uridylyltransferase (UGLT): UDP-alpha-D-galactose + D-glucopyranose 1-phosphate <=> UDP-alpha-D-glucose + alpha-D-galactose 1-phosphate [cytoplasm]. Genes: Gmet_3176. EC 2.7.7.12
- Carbamate kinase (CBMKr): ATP + CO2 + NH4(+) => ADP + carbamoyl phosphate + 2 H(+) [cytoplasm]. Genes: Gmet_2786. EC 2.7.2.2
- 4-(cytidine 5'-diphospho)-2-C-methyl-D-erythritol kinase (CDPMEK): ATP + 4-CDP-2-C-methyl-D-erythritol => ADP + 4-CDP-2-C-methyl-D-erythritol 2-phosphate + H(+) [cytoplasm]. Genes: Gmet_2849. EC 2.7.1.148
- 2-C-methyl-D-erythritol 4-phosphate cytidylyltransferase (MEPCT): CTP + H(+) + 2-C-methyl-D-erythritol 4-phosphate => diphosphate + 4-CDP-2-C-methyl-D-erythritol [cytoplasm]. Genes: Gmet_0060. EC 2.7.7.60
- CDP-diacylglycerol synthetase (n-C14:0) (DASYN140): CTP + H(+) + dimyristoyl phosphatidic acid => diphosphate + CDP-1,2-ditetradecanoylglycerol [cytoplasm]. Genes: Gmet_1255. EC 2.7.7.41
- CDP-diacylglycerol synthetase (n-C14:1) (DASYN141): CTP + 1,2-ditetradec-7-enoyl-sn-glycerol 3-phosphate => diphosphate + CDP-1,2-ditetradec-7-enoylglycerol [cytoplasm]. Genes: Gmet_1255. EC 2.7.7.41
- CDP-diacylglycerol synthetase (n-C16:1) (DASYN161): CTP + 1,2-dihexadec-9-enoyl-sn-glycerol 3-phosphate => diphosphate + CDP-1,2-dihexadec-9-enoylglycerol [cytoplasm]. Genes: Gmet_1255. EC 2.7.7.41
- CDP-diacylglycerol synthetase (n-C18:0) (DASYN180): CTP + 3-(Phosphonooxy)-1,2-propanediyl dioctadecanoate => diphosphate + CDP-1,2-dioctadecanoylglycerol + H(+) [cytoplasm]. Genes: Gmet_1255. EC 2.7.7.41
- CDP-diacylglycerol synthetase (n-C18:1) (DASYN181): CTP + 1,2-dioctadec-11-enoyl-sn-glycerol 3-phosphate => diphosphate + CDP-1,2-dioctadec-11-enoylglycerol [cytoplasm]. Genes: Gmet_1255. EC 2.7.7.41
- Deoxyguanylate kinase (dGMP:ATP) (DGK1): ADP + dGDP <=> ATP + dGMP [cytoplasm]. Genes: Gmet_2327. EC 2.7.4.8
- Guanylate kinase (GMP:ATP) (GK1): GMP + ATP <=> GDP + ADP [cytoplasm]. Genes: Gmet_2327. EC 2.7.4.8
- Hydroxymethylpyrimidine kinase (ATP) (HMPK1): 4-amino-5-hydroxymethyl-2-methylpyrimidine + ATP => 4-amino-2-methyl-5-(phosphooxymethyl)pyrimidine + ADP + H(+) [cytoplasm]. Genes: Gmet_2909. EC 2.7.1.49
- Nucleoside-diphosphate kinase (ATP:UDP) (NDPK2): UTP + ADP <=> UDP + ATP [cytoplasm]. Genes: Gmet_2686. EC 2.7.4.6
- Nucleoside-diphosphate kinase (ATP:CDP) (NDPK3): CDP + ATP <=> CTP + ADP [cytoplasm]. Genes: Gmet_2686. EC 2.7.4.6
- Nicotinate-nucleotide adenylyltransferase (NNATr): nicotinate beta-D-ribonucleotide + ATP + H(+) => deamido-NAD(+) + diphosphate [cytoplasm]. Genes: Gmet_3200. EC 2.7.7.18
- Phosphatidylglycerol synthase (n-C12:0) (PGSA120): sn-glycerol 3-phosphate + CDP-1,2-didodecanoylglycerol => CMP + Phosphatidylglycerophosphate (didodecanoyl, n-C12:0) [cytoplasm]. Genes: Gmet_1952 or Gmet_0822. EC 2.7.8.5
- UMP kinase (UMPK): UMP + ATP => UDP + ADP [cytoplasm]. Genes: Gmet_1252. EC 2.7.4.22
- Phosphoribosylpyrophosphate synthetase (PRPPS): alpha-D-ribofuranose 5-phosphate + ATP <=> 5-phospho-alpha-D-ribose 1-diphosphate + AMP + 3 H(+) [cytoplasm]. Genes: Gmet_2848. EC 2.7.6.1
- CDP-diacylglycerol synthetase (n-C16:0) (DASYN160): CTP + H(+) + 1,2-dihexadecanoyl-sn-glycero-3-phosphate => diphosphate + 1,2-dihexadecanoyl-sn-glycero-3-CDP [cytoplasm]. Genes: Gmet_1255. EC 2.7.7.41
- Adentylate kinase (GTP) (ADK3): GDP + ADP <=> GTP + AMP [cytoplasm]. Genes: Gmet_0647. EC 2.7.4.10, 2.7.4.4
- Adenosine kinase (ADNK1): adenosine + ATP => ADP + AMP + H(+) [cytoplasm]. Genes: Gmet_2683. EC 2.7.1.20
- Pantetheine-phosphate adenylyltransferase (PTPATi): 3'-dephospho-CoA + diphosphate <=> ATP + H(+) + (R)-4'-phosphopantetheine [cytoplasm]. Genes: Gmet_1759. EC 2.7.7.3
- Nucleoside-diphosphate kinase (ATP:GDP) (NDPK1): GDP + ATP <=> GTP + ADP [cytoplasm]. Genes: Gmet_2686. EC 2.7.4.6
- Cytidylate kinase (CMP) (CYTK1): CDP + ADP <=> CMP + ATP [cytoplasm]. Genes: Gmet_0865. EC 2.7.4.25
- Dephospho-CoA kinase (DPCOAK): 3'-dephospho-CoA + ATP => ADP + CoA + H(+) [cytoplasm]. Genes: Gmet_3026. EC 2.7.1.24
- Phosphoglycerate kinase (PGK): (2R)-3-phospho-glyceroyl phosphate + ADP <=> ATP + (2R)-3-phosphoglycerate [cytoplasm]. Genes: Gmet_1947. EC 2.7.2.3
- Glycerol kinase (GLYK): ATP + glycerol => ADP + sn-glycerol 3-phosphate + H(+) [cytoplasm]. Genes: Gmet_1676. EC 2.7.1.30
- Molybdopterin adenylyltransferase (MPTAT): molybdopterin + ATP + H(+) => diphosphate + adenylyl-molybdopterin [cytoplasm]. Genes: Gmet_1036. EC 2.7.7.75
- UDP-N-acetylglucosamine diphosphorylase (UAGDP): UTP + N-acetyl-alpha-D-glucosamine 1-phosphate + H(+) => diphosphate + UDP-N-acetyl-alpha-D-glucosamine [cytoplasm]. Genes: Gmet_0103. EC 2.7.7.23
- D-glycero-D-manno-heptose 7-phosphate kinase (GMHEPK): ATP + D-glycero-D-manno-heptose 7-phosphate => ADP + D-glycero-beta-D-manno-heptose 1,7-bisphosphate + 3 H(+) [cytoplasm]. Genes: Gmet_0922. EC 2.7.1.167
- Hexokinase (D-fructose:ATP) (HEX7): beta-D-fructose + ATP => beta-D-fructose 6-phosphate + ADP + H(+) [cytoplasm]. Genes: Gmet_2805. EC 2.7.1.4, 2.7.1.1
- Adenosylcobalamin 5'-phosphate synthase (ADOCBLS): adenosylcob(III)inamide-GDP + alpha-ribazole => GMP + adenosylcob(III)alamin + H(+) [cytoplasm]. Genes: Gmet_0468. EC 2.7.8.26
- Hexokinase (D-mannose:ATP) (HEX4): D-mannose + ATP => ADP + alpha-D-mannose 6-phosphate + H(+) [cytoplasm]. Genes: Gmet_2805. EC 2.7.1.1
- Ribokinase (RBK): D-ribose + ATP + H(+) => ADP + alpha-D-ribofuranose 5-phosphate [cytoplasm]. Genes: Gmet_2812. EC 2.7.1.15
- N-acetylglucosamine kinase (ACGAMK): N-acetyl-D-glucosamine + ATP => ADP + N-acetyl-beta-D-glucosamine 6-phosphate + H(+) [cytoplasm]. EC 2.7.1.59
- Adenosyl cobinamide phosphate guanyltransferase (ACBIPGT): GTP + adenosylcob(III)inamide phosphate + H(+) => diphosphate + adenosylcob(III)inamide-GDP [cytoplasm]. Genes: Gmet_0466. EC 2.7.7.62
- Adenosyl cobinamide kinase (ADOCBIK): adenosylcob(III)inamide + ATP => ADP + adenosylcob(III)inamide phosphate + H(+) [cytoplasm]. Genes: Gmet_0466. EC 2.7.1.156
- Hexokinase (D-glucose:ATP) (HEX1): D-glucose + ATP => ADP + D-glucose 6-phosphate + H(+) [cytoplasm]. Genes: Gmet_1639. EC 2.7.1.2, 2.7.1.1
- D-glycero-D-manno-hepose 1-phosphate adenyltransferase (GMHEPAT): D-Glycero-D-manno-heptose 1-phosphate + ATP + H(+) => ADP-D-glycero-beta-D-manno-heptose + diphosphate [cytoplasm]. Genes: Gmet_0922. EC 2.7.7.70
- Riboflavin kinase (RBFK): ATP + 2 H(+) + riboflavin => ADP + FMN [cytoplasm]. Genes: Gmet_1388. EC 2.7.1.26
- FMN adenylyltransferase (FMNAT): FMN + ATP + H(+) => diphosphate + FAD [cytoplasm]. Genes: Gmet_1388. EC 2.7.7.2
- Acetylglutamate kinase (ACGK): ATP + N-acetyl-L-glutamate => ADP + N-acetyl-L-glutamyl 5-phosphate [cytoplasm]. Genes: Gmet_0203. EC 2.7.2.8
- Aspartate kinase (ASPK): ADP + 4-phospho-L-aspartate <=> L-aspartate + ATP [cytoplasm]. Genes: Gmet_1880. EC 2.7.2.4
- Adenylate kinase (ADK1): 2 ADP <=> AMP + ATP [cytoplasm]. Genes: Gmet_0647. EC 2.7.4.3
- Adenylate kinase (Inorganic triphosphate) (ADK2): ADP + diphosphate <=> AMP + H(+) + triphosphate [cytoplasm]. Genes: Gmet_0647. EC 2.7.4.3
- Propionate kinase (PPAKr): propanoate + ATP <=> ADP + propanoyl phosphate [cytoplasm]. Genes: Gmet_1034 or Gmet_0149. EC 2.7.2.1
- Deoxyadenylate kinase (DADK): ADP + dADP <=> ATP + dAMP [cytoplasm]. Genes: Gmet_0647. EC 2.7.4.3
- Nucleoside-diphosphate kinase (ATP:dGDP) (NDPK5): ADP + dGTP <=> ATP + dGDP [cytoplasm]. Genes: Gmet_2686. EC 2.7.4.6
- Butyrate kinase (BUTKr): ADP + butanoyl phosphate <=> ATP + butanoate [cytoplasm]. Genes: Gmet_2128 or Gmet_2106. EC 2.7.2.7
- Cytidylate kinase (dCMP) (CYTK2): ADP + dCDP <=> ATP + dCMP [cytoplasm]. Genes: Gmet_0865. EC 2.7.4.25
- Diacylglycerol kinase (n-C12:0) (DAGK120): ATP + 1,2-Diacyl-sn-glycerol (didodecanoyl, n-C12:0) => ADP + 1,2-didodecanoyl-sn-glycerol 3-phosphate [cytoplasm]. Genes: Gmet_2741 or Gmet_2369. EC 2.7.1.107
- Diacylglycerol kinase (n-C14:1) (DAGK141): ATP + 1,2-Diacyl-sn-glycerol (ditetradec-7-enoyl, n-C14:1) => ADP + 1,2-ditetradec-7-enoyl-sn-glycerol 3-phosphate [cytoplasm]. Genes: Gmet_2741 or Gmet_2369. EC 2.7.1.107
- Diacylglycerol kinase (n-C16:0) (DAGK160): ATP + 1,2-dihexadecanoyl-sn-glycerol => ADP + H(+) + 1,2-dihexadecanoyl-sn-glycero-3-phosphate [cytoplasm]. Genes: Gmet_2741 or Gmet_2369. EC 2.7.1.107
- Diacylglycerol kinase (n-C16:1) (DAGK161): ATP + 1,2-Diacyl-sn-glycerol (dihexadec-9-enoyl, n-C16:1) => ADP + 1,2-dihexadec-9-enoyl-sn-glycerol 3-phosphate [cytoplasm]. Genes: Gmet_2741 or Gmet_2369. EC 2.7.1.107
- Diacylglycerol kinase (n-C18:1) (DAGK181): ATP + 1,2-Diacyl-sn-glycerol (dioctadec-11-enoyl, n-C18:1) => ADP + 1,2-dioctadec-11-enoyl-sn-glycerol 3-phosphate [cytoplasm]. Genes: Gmet_2741 or Gmet_2369. EC 2.7.1.107
- DTMP kinase (DTMPK): ADP + dTDP <=> ATP + dTMP [cytoplasm]. Genes: Gmet_3250 or Gmet_2318. EC 2.7.4.9
